A KEGG organism pathway
Organism: Mycetocola zhujimingii (Prokaryotes > Bacteria > Actinomycetota > Mycetocola)
The steps and any description are KEGG's general ones. This genome's genes are matched to them by orthology.

Reactions:
- Nitrite => Ammonia. Ammonia + 3 NAD+ + 2 H2O <=> Nitrite + 3 NADH + 3 H+ (R00787, EC 1.7.1.15). Catalysed by nitrite reductase (NADH) large subunit: C3E77_08990; nitrite reductase (NADH) small subunit: nirD (C3E77_08985).
- Ammonia => L-Glutamine. ATP + L-Glutamate + Ammonia <=> ADP + Orthophosphate + L-Glutamine (R00253, EC 6.3.1.2). Catalysed by glutamine synthetase: glnA (C3E77_07740), C3E77_07765.
- L-Glutamate <=> Ammonia. L-Glutamate + NADP+ + H2O <=> 2-Oxoglutarate + Ammonia + NADPH + H+ (R00248, EC 1.4.1.13, 1.4.1.4). Catalysed by glutamate dehydrogenase (NADP+): C3E77_01000; glutamate synthase (NADPH) large chain: C3E77_07235; glutamate synthase (NADPH) small chain: gltD (C3E77_07230).
- L-Glutamine => L-Glutamate. 2 L-Glutamate + NADP+ <=> L-Glutamine + 2-Oxoglutarate + NADPH + H+ (R00114, EC 1.4.1.13). Catalysed by glutamate synthase (NADPH) large chain: C3E77_07235; glutamate synthase (NADPH) small chain: gltD.
- CO2 => HCO3-. HCO3- + H+ <=> CO2 + H2O (R10092, EC 4.2.1.1). Catalysed by carbonic anhydrase: C3E77_10130.
- HCO3- + Cyanate => Carbamate. Cyanate + H+ + HCO3- <=> CO2 + Carbamate (R03546, EC 4.2.1.104). Catalysed by cyanate lyase: cynS (C3E77_13345).

Compounds on the reference map, across all species:
Oxygen; CO2; Ammonia; L-Glutamate; Formate; L-Glutamine; Nitrite; Carbamoyl phosphate; Hydroxylamine; Nitrate; HCO3-; Formamide; Nitric oxide; Nitrogen; Nitrile; Nitrous oxide; Cyanate; Carbamate; Hydrazine; Nitroalkane

Name of this pathway: Nitrogen metabolism - Mycetocola zhujimingii
KEGG pathway myl00910
Class: Metabolism > Energy metabolism

The biological process of the nitrogen cycle is a complex interplay among many microorganisms catalyzing different reactions, where nitrogen is found in various oxidation states ranging from +5 in nitrate to -3 in ammonia. The core nitrogen cycle involves four reduction pathways and two oxidation pathways. Nitrogen fixation is the process of reducing atmospheric molecular nitrogen to ammonia, a biologically useful reduced form incorporated into amino acids and other vital compounds. The ability of fixing atmospheric nitrogen by the nitrogenase enzyme complex is present in restricted prokaryotes (diazotrophs). The other reduction pathways are assimilatory nitrate reduction and dissimilatory nitrate reduction both for conversion to ammonia, and denitrification. Denitrification is a respiration in which nitrate or nitrite is reduced as a terminal electron acceptor under low oxygen or anoxic conditions, producing gaseous nitrogen compounds (N2, NO and N2O) to the atmosphere. The two oxidation pathways are nitrification and anaerobic ammonium oxidation (anammox). Nitrification is the oxidation of ammonia (NH3) with oxygen into nitrite followed by the oxidation of nitrite into nitrate. The first step is performed by ammonia-oxidizing microorganisms (e.g., Nitrosomonas and Nitrosococcus) and the second step by nitrite-oxidizing microorganisms (e.g., Nitrobacter). Anammox is a biochemical process of oxidizing ammonium (NH4+) into dinitrogen gas (N2) using nitrite as an electron acceptor. It occurs in the anammoxosome, a membrane bound compartment inside the cytoplasm, of anammox bacteria (e.g., Planctomycetes).

Related pathways:
- Arginine biosynthesis; Alanine, aspartate and glutamate metabolism; Cyanoamino acid metabolism; Glyoxylate and dicarboxylate metabolism; Methane metabolism; Other carbon fixation pathways
